Cytoskeleton organisation > microfilament network > actin-membrane compartment interaction > NET-type actin-membrane nexus protein families > actin-binding protein (NET3)
Zea mays, MapMan bin assignment (PLAZA 5.0)

Identifier: 20.2.5.1.3
Parent bin: Cytoskeleton organisation > microfilament network > actin-membrane compartment interaction > NET-type actin-membrane nexus protein families

Genes assigned to this bin (1):
- LOC100279886 (Protein NETWORKED 3A)
